Carbohydrate-active enzymes of one genome, by CAZy family (locus or protein name [GenBank protein]).
Glycoside Hydrolases (GH) in 65 proteins; GlycosylTransferases (GT) in 42 proteins; Polysaccharide Lyases (PL) in 1 proteins; Carbohydrate Esterases (CE) in 3 proteins; Carbohydrate-Binding Modules (CBM) in 13 proteins

GH1 (2): ROD_30981 (AscB) [CBG89827.1]; ROD_41161 [CBG90815.1]
GH2 (1): ROD_03991 (LacZ) [CBG87181.1]
GH3 (3): ROD_22511 (BglX) [CBG88999.1]; ROD_11691 (NagZ) [CBG87935.1]; ROD_13571 [CBG88121.1]
GH4 (3): ROD_40451 (AglB) [CBG90750.1]; ROD_07501 (ChbF) [CBG87527.1]; ROD_13221 (ChbF) [CBG88085.1]
GH5 (1): ROD_08421 [CBG87619.1]
GH8 (1): ROD_42761 (BcsZ) [CBG90975.1]
GH13 (5): ROD_20111 (AmyA) [CBG88763.1]; ROD_15431 [CBG88307.1]; ROD_17001 [CBG88458.1]; ROD_33101 (TreC) [CBG90028.1]; ROD_42381 [CBG90935.1]
GH18 (1): ROD_12771 [CBG88041.1]
GH18+CBM5 (1): ROD_00151 [CBG86795.1]
GH23 (6): ROD_18251 (MltE) [CBG88580.1]; ROD_09311 [CBG87707.1]; ROD_50791 (SlT) [CBG91751.1]; ROD_25011 [CBG89244.1]; ROD_50241 (MltC) [CBG91697.1]; ROD_25861 [CBG89329.1]
GH23+CBM50+CBM50 (1): ROD_02161 (MltD) [CBG86996.1]
GH24 (2): ROD_47111 (LyS) [CBG91404.1]; ROD_10411 [CBG87819.1]
GH31 (3): ROD_41601 [CBG90858.1]; ROD_00181 [CBG86798.1]; ROD_38871 [CBG90591.1]
GH33 (1): ROD_15131 [CBG88277.1]
GH37 (2): ROD_42921 (TreF) [CBG90989.1]; ROD_18211 (TreA) [CBG88576.1]
GH43 (1): ROD_01161 [CBG86896.1]
GH65 (1): ROD_16931 [CBG88451.1]
GH73 (1): ROD_42391 (BaX) [CBG90936.1]
GH77 (1): ROD_44071 (MalQ) [CBG91102.1]
GH88 (2): ROD_35721 [CBG90283.1]; ROD_38581 [CBG90562.1]
GH102 (1): ROD_28581 (MltA) [CBG89598.1]
GH103 (1): ROD_31131 (MltB) [CBG89842.1]
GH105 (2): ROD_19211 [CBG88674.1]; ROD_48241 [CBG91511.1]
GH108 (3): ROD_02671 [CBG87047.1]; ROD_36701 [CBG90377.1]; ROD_00131 [CBG86793.1]
GH127 (2): ROD_27221 [CBG89465.1]; ROD_42311 [CBG90928.1]
GH154 (1): ROD_35751 [CBG90285.1]
GH186 (2): ROD_11081 (MdoG) [CBG87879.1]; ROD_16091 (MdoD) [CBG88372.1]
GHnc (3): ROD_p2501 (TriA) [CBG91871.1]; ROD_30071 [CBG89737.1]; ROD_11591 [CBG87925.1]
GT2 (8): ROD_43331 [CBG91030.1]; ROD_21691 [CBG88918.1]; ROD_21911 (WcaE) [CBG88940.1]; ROD_21951 (WcaA) [CBG88944.1]; ROD_42741 (BcsA) [CBG90973.1]; ROD_11091 (MdoH) [CBG87880.1]; ROD_23221 [CBG89069.1]; ROD_42011 [CBG90899.1]
GT4 (6): ROD_21801 (WcaL) [CBG88929.1]; ROD_21681 (WfaO) [CBG88917.1]; ROD_41861 (RfaG) [CBG90884.1]; ROD_21861 (WcaI) [CBG88935.1]; ROD_41941 (RfaK) [CBG90892.1]; ROD_41891 (RfaB) [CBG90887.1]
GT5 (1): ROD_43961 (GlgA) [CBG91091.1]
GT8 (2): ROD_41911 (RfaJ) [CBG90889.1]; ROD_41901 (RfaI) [CBG90888.1]
GT9 (3): ROD_41971 (RfaF) [CBG90895.1]; ROD_41851 (RfaQ) [CBG90883.1]; ROD_41961 (RfaC) [CBG90894.1]
GT19 (1): ROD_01851 (LpxB) [CBG86965.1]
GT20 (1): ROD_19481 (OtsA) [CBG88700.1]
GT26 (1): ROD_39521 (RffM) [CBG90654.1]
GT28 (1): ROD_00961 (MurG) [CBG86876.1]
GT30 (1): ROD_41831 (KdtA) [CBG90881.1]
GT35 (2): ROD_43971 (GlgP) [CBG91092.1]; ROD_44061 (MalP) [CBG91101.1]
GT44 (1): ROD_26401 (LifA) [CBG89387.1]
GT51 (3): ROD_44271 (MrcA) [CBG91122.1]; ROD_01531 (MrcB) [CBG86933.1]; ROD_46121 (MtgA) [CBG91307.1]
GT56 (1): ROD_39541 (RffT) [CBG90656.1]
GT60 (1): ROD_27861 [CBG89529.1]
GT73 (1): ROD_41931 (RfaZ) [CBG90891.1]
GT112 (1): heptosyltransferase (BAHT;ROD_p1111) [YP_003368456.1]
GT119 (2): ROD_00951 (FtsW) [CBG86875.1]; ROD_06521 (MrdB) [CBG87427.1]
GT120 (1): ROD_39531 (RffT) [CBG90655.1]
GT121 (1): ROD_41951 (RfaL) [CBG90893.1]
GT122 (1): ROD_21701 (WzY) [CBG88919.1]
GTnc (2): ROD_21931 (WcaC) [CBG88942.1]; ROD_10831 (Nleb1) [CBG87859.1]
PL22 (1): ROD_28931 (Ogl) [CBG89632.1]
CE8 (1): ROD_07681 [CBG87545.1]
CE9 (1): ROD_06791 (NagA) [CBG87453.1]
CE11 (1): ROD_01021 (LpxC) [CBG86882.1]
CBM5+CBM5+CBM5+GH18 (1): ROD_44811 [CBG91176.1]
CBM5+GH18 (5): ROD_36011 [CBG90311.1]; ROD_44821 [CBG91177.1]; ROD_44831 [CBG91178.1]; ROD_44841 [CBG91179.1]; ROD_46591 [CBG91354.1]
CBM34+GH13 (1): ROD_04481 (MalZ) [CBG87227.1]
CBM48+GH13 (4): ROD_43931 (GlgB) [CBG91088.1]; ROD_15421 (GlgX) [CBG88306.1]; ROD_15441 [CBG88308.1]; ROD_43941 (GlgX) [CBG91089.1]

Together, these records describe Citrobacter rodentium ICC168.